Organism: Mus musculus (translated from human by orthology)

Regulation collected from pathway and interaction resources:
- Prkaca (cAMP-dependent protein kinase catalytic subunit alpha) activates [this gene product] [SIGNOR; PMID 28361970]
- Phosphorylation at Ser12 by Prkaca [PhosphoSite, SIGNOR; PMID 28361970]
- Phosphorylation at Ser14 by Prkaca [PhosphoSite, SIGNOR; PMID 28361970]
- Phosphorylation at Ser66 by Prkaca [PhosphoSite]
- Phosphorylation at Ser109 by Prkaca [PhosphoSite]
- Binding partners, no direction known: Krt31 [HuRI, IntAct; PMID 25416956, 32296183]; Krt33a [HuRI, IntAct; PMID 25416956, 32296183]; Krt33b [HuRI, IntAct; PMID 25416956, 32296183]; Krt34 [HuRI, IntAct; PMID 25416956, 32296183]; Ywhae [HINT, IntAct; PMID 35271311, 36931259]; Ywhaz [HINT, IntAct; PMID 15161933, 33961781, 35271311, 36931259]

Target: Cdk18
Identifier: Q04899
Protein name: Cyclin-dependent kinase 18